Organism: Aegilops tauschii
Source: MapMan bin assignment (PLAZA 5.0)

Genes assigned to this bin (3):
- AET3Gv20398000
- AET3Gv20398300
- AET7Gv20632200

MapMan bin: Cell cycle organisation > organelle division > mitochondrion and peroxisome division > PEX11-repression factor (FHA3)
Identifier: 13.6.2.6
Parent bin: Cell cycle organisation > organelle division > mitochondrion and peroxisome division
